Biotin biosynthesis in Maricaulis maris MCS10

Class: Cofactor biosynthesis. Proteins placed by automatic annotation (unreviewed entries).

Sub-pathway: 7,8-diaminononanoate from 8-amino-7-oxononanoate (SAM route)
Step 1 of 1: adenosylmethionine--8-amino-7-oxononanoate transaminase (EC 2.6.1.62). Genes: bioA (Mmar10_1347, Q0APZ8)
  (8S)-8-amino-7-oxononanoate + S-adenosyl-L-methionine = S-adenosyl-4-methylsulfanyl-2-oxobutanoate + (7R,8S)-7,8-diammoniononanoate [RHEA:16861]

Sub-pathway: biotin from 7,8-diaminononanoate
Step 1 of 2: dethiobiotin synthase (EC 6.3.3.3). Genes: bioD (Mmar10_1345, Q0AQ00)
  (7R,8S)-7,8-diammoniononanoate + CO2 + ATP = (4R,5S)-dethiobiotin + ADP + phosphate + 3 H(+) [RHEA:15805]
